MapMan bin: Lipid metabolism > sphingolipid biosynthesis > ketosphinganine reductase (TSC10)
Species: Triticum turgidum
Database: MapMan bin assignment (PLAZA 5.0)
Identifier: 5.4.3
Parent bin: Lipid metabolism > sphingolipid biosynthesis

Genes assigned to this bin (2):
- TRITD6Av1G171170
- TRITD6Bv1G158130
